AGORA2 Ewingella americana BRK18a: Vitamin B12 metabolism
Organism: Ewingella americana BRK18a
11 reactions and 8 genes.

1. Cobinamide adenyltransferase (CBIAT), EC 2.5.1.17
   ATP + Cobinamide + H+ <=> Adenosyl cobinamide + triphosphate(5-)  (cytosol)
   Genes: A8A01_RS24055
   MetaNetX MNXR81868

2. Adenosyl cobinamide kinase (ADOCBIK), EC 2.7.1.156
   Adenosyl cobinamide + ATP => Adenosyl cobinamide phosphate + ADP + H+  (cytosol)
   MetaNetX MNXR81559

3. Adenosyl cobinamide phosphate guanyltransferase (ACBIPGT), EC 2.7.1.156
   Adenosyl cobinamide phosphate + GTP + H+ => Adenosine-GDP-cobinamide + Diphosphate  (cytosol)
   MetaNetX MNXR356

4. Adenosylcobalamin 5-phosphate synthase (ADOCBLS), EC 3.1.3.73
   Adenosine-GDP-cobinamide + N1-(alpha-D-ribosyl)-5,6-dimethylbenzimidazole => Adenosylcobalamin + GMP + H+  (cytosol)
   Genes: A8A01_RS11035
   MetaNetX MNXR81563

5. Oxygen Independent coproporphyrinogen-III oxidase (CPPPGO2), EC 1.3.99.22
   2 S-Adenosyl-L-methionine + Coproporphyrinogen III => 2 CO2 + 2 5-Deoxyadenosine + 2 L-methionine + Protoporphyrinogen IX  (cytosol)
   Genes: A8A01_RS01745
   MetaNetX MNXR1273

6. protoporphyrinogen oxidase (anaerobic) (PPPGO3), EC 1.3.3.4
   3 Fumarate + Protoporphyrinogen IX => Protoporphyrin + 3 Succinate  (cytosol)
   Genes: A8A01_RS02800
   MetaNetX MNXR69778

7. cob(I)yrinic acid a,c-diamide adenosyltransferase (CYRDAAT), EC 2.5.1.17
   ATP + Cob(I)yrinate a,c diamide + H+ => Adenosyl cobyrinate diamide + triphosphate(5-)  (cytosol)
   Genes: A8A01_RS24055
   MetaNetX MNXR82082

8. alpha-ribazole 5-phosphate phosphatase (RZ5PP), EC 3.1.3.-
   N1-(5-Phospho-alpha-D-ribosyl)-5,6-dimethylbenzimidazole + H2O => phosphate + N1-(alpha-D-ribosyl)-5,6-dimethylbenzimidazole  (cytosol)
   Genes: A8A01_RS11030
   MetaNetX MNXR4671

9. sirohydrochlorin ferrochelatase (SHCHF), EC 2.1.1.107, 1.3.1.76, 4.99.1.4
   Fe2+ + sirohydrochlorin => 3 H+ + Siroheme  (cytosol)
   Genes: A8A01_RS30660 or A8A01_RS17775 or A8A01_RS14115
   MetaNetX MNXR69900

10. S adenosyl L methionine uroporphyrinogen III C methyltransferase (UPP3MT3)
   S-Adenosyl-L-methionine + Uroporphyrinogen III <=> S-Adenosyl-L-homocysteine + H+ + Precorrin 1  (cytosol)
   Genes: A8A01_RS14115 or A8A01_RS17775 or A8A01_RS30660
   MetaNetX MNXR5475

11. S adenosyl L methionine precorrin 1 C methyltransferase (P1CM)
   S-Adenosyl-L-methionine + Precorrin 1 <=> S-Adenosyl-L-homocysteine + dihydrosirohydrochlorin  (cytosol)
   Genes: A8A01_RS14115 or A8A01_RS17775 or A8A01_RS30660
   MetaNetX MNXR6043